Gut microbiome atlas model msp_1617: Ascorbate and aldarate metabolism
Organism: unclassified Lachnospiraceae (metagenomic species pangenome msp_1617)
3 reactions.
The model file names no subsystems; reactions are grouped by the subsystem or pathway that their identifiers have in BiGG, VMH, KEGG or MetaCyc, so a group may be only a fragment of its pathway.

1. D-Glucuronolactone:NAD+ oxidoreductase (rxn02122), EC 1.2.1.3
   2 H2O + NAD + Glucurone -> NADH + 3 H+ + D-Glucarate  (cytosol)

2. rxn07486, EC 2.7.1.69
   L-Ascorbate + H+ + Protein N-pros-phosphohistidine -> Protein histidine + L-Ascorbate 6-phosphate  (cytosol)

3. rxn07489, EC 3.1.3.-
   H2O + L-Galactose 1-phosphate -> Phosphate + H+ + L-Galactose  (cytosol)